Organism: Alkalibaculum bacchi. Proteins placed by automatic annotation (unreviewed entries).

Member: phenylacetate--CoA ligase (EC 6.2.1.30). Genes: DES36_1108 (A0A366I7P5)
  2-phenylacetate + ATP + CoA = phenylacetyl-CoA + AMP + diphosphate [RHEA:20956]

Pathway: phenylacetate degradation (aromatic compound metabolism) in Alkalibaculum bacchi.
